Inositol phosphate metabolism - Frateuria edaphi
KEGG pathway fed00562
Organism: Frateuria edaphi (Prokaryotes > Bacteria > other Gammaproteobacteria > Frateuria)
Genes are placed on KEGG's reference pathway by orthology. The organism may not use every step.
Class: Metabolism > Carbohydrate metabolism

Reactions:
- 1D-myo-Inositol 3-phosphate => myo-Inositol. 1D-myo-Inositol 3-phosphate + H2O <=> myo-Inositol + Orthophosphate (R01187, EC 3.1.3.25). Catalysed by myo-inositol-1(or 4)-monophosphatase: LQ772_02325.
- Inositol 1-phosphate => myo-Inositol. Inositol 1-phosphate + H2O <=> myo-Inositol + Orthophosphate (R01185, EC 3.1.3.25). Catalysed by myo-inositol-1(or 4)-monophosphatase: LQ772_02325.
- Glycerone phosphate => D-Glyceraldehyde 3-phosphate. D-Glyceraldehyde 3-phosphate <=> Glycerone phosphate (R01015, EC 5.3.1.1). Catalysed by triosephosphate isomerase (TIM): tpiA (LQ772_08875).
- myo-Inositol 4-phosphate => myo-Inositol. myo-Inositol 4-phosphate + H2O <=> myo-Inositol + Orthophosphate (R01186, EC 3.1.3.25). Catalysed by myo-inositol-1(or 4)-monophosphatase: LQ772_02325.
